Organism: Helicobacter japonicus. Proteins placed by automatic annotation (unreviewed entries).

Other members. Genes: LS65_001135 (A0A4V6I4C5)

Pathway: UDP-alpha-D-xylose biosynthesis (nucleotide-sugar biosynthesis) in Helicobacter japonicus.
